Streptomycin biosynthesis - Formosa sp. Hel1_33_131
KEGG pathway for00521
Organism: Formosa sp. Hel1_33_131 (Prokaryotes > Bacteria > Bacteroidota > Formosa)
The steps and any description are KEGG's general ones. This genome's genes are matched to them by orthology.
Class: Metabolism > Biosynthesis of other secondary metabolites

Streptomycin is an aminocyclitol-aminoglycoside antibiotic produced by Streptomyces griseus. Streptomycin consists of aminocyclitol (streptidine), 6-deoxyhexose (streptose), and N-methyl-L-glucosamine moieties, which are formed by independent biosynthetic pathways. All of the moieties are derived from D-glucose. The streptidine moiety is synthesized via myo-inositol, which is then oxidized at C-1 and transaminated to give scyllo-inosamine. After phosphorylation, the compound is transamidinated by arginine. The same procedure is repeated at the C-3 position. The streptose moiety is made from D-glucose via a dTDP-glucose pathway. The exact biosynthetic route for the N-methyl-L-glucosamine moiety is unknown, though the biosynthetic gene cluster have been proposed.

## dTDP-L-Rha biosynthesis, Glc-1P => dTDP-L-Rha (module M00793, complete in this genome)
(1) D-Glucose 1-phosphate => dTDP-glucose. dTTP + D-Glucose 1-phosphate <=> Diphosphate + dTDP-glucose (R02328, EC 2.7.7.24). Catalysed by glucose-1-phosphate thymidylyltransferase: FORMB_06560.
(2) dTDP-glucose => dTDP-4-oxo-6-deoxy-D-glucose. dTDP-glucose <=> dTDP-4-oxo-6-deoxy-D-glucose + H2O (R06513, EC 4.2.1.46). Catalysed by dTDP-glucose 4,6-dehydratase: FORMB_06570, FORMB_13030.
(3) dTDP-4-oxo-6-deoxy-D-glucose <=> dTDP-4-dehydro-beta-L-rhamnose (R06514, EC 5.1.3.13). Catalysed by dTDP-4-dehydrorhamnose 3,5-epimerase: FORMB_12830.
(4) dTDP-4-dehydro-beta-L-rhamnose => dTDP-L-rhamnose. dTDP-L-rhamnose + NADP+ <=> dTDP-4-dehydro-beta-L-rhamnose + NADPH + H+ (R02777, EC 1.1.1.133). Catalysed by dTDP-4-dehydrorhamnose reductase: FORMB_12840.

## Further reactions
D-Glucose 1-phosphate <=> D-Glucose 6-phosphate (R08639, EC 5.4.2.2). Catalysed by phosphoglucomutase: FORMB_23780.

## Modules complete in this genome
dTDP-L-Rha biosynthesis, Glc-1P => dTDP-L-Rha (M00793)
